Isopentenyl diphosphate biosynthesis via mevalonate pathway in Saccharomyces cerevisiae x Saccharomyces kudriavzevii VIN7

Class: Isoprenoid biosynthesis. Proteins placed by automatic annotation (unreviewed entries).

Sub-pathway: isopentenyl diphosphate from (R)-mevalonate
Step 1 of 3: mevalonate kinase (EC 2.7.1.36). Genes: VIN7_3849 (H0GLB6), VIN7_9260 (H0GZJ3)
  (R)-mevalonate + ATP = (R)-5-phosphomevalonate + ADP + H(+) [RHEA:17065]
Step 2 of 3: phosphomevalonate kinase (EC 2.7.4.2). Genes: VIN7_3861 (H0GLC6), VIN7_9272 (H0GZK5)
  (R)-5-phosphomevalonate + ATP = (R)-5-diphosphomevalonate + ADP [RHEA:16341]
Step 3 of 3: diphosphomevalonate decarboxylase (EC 4.1.1.33). Genes: VIN7_4274 (H0GMV7), VIN7_9695 (H0H0J5)
  (R)-5-diphosphomevalonate + ATP = isopentenyl diphosphate + ADP + CO2 + phosphate [RHEA:23732]
